Oxidative phosphorylation in Devosia lucknowensis

Class: Energy metabolism. Proteins placed by automatic annotation (unreviewed entries).

Member: cytochrome-c oxidase (EC 7.1.1.9). Genes: SAMN06295905_0259 (A0A1Y6EAT2), SAMN06295905_1630 (A0A1Y6F7L4), SAMN06295905_2649 (A0A1Y6G5B7)
  4 Fe(II)-[cytochrome c] + O2 + 8 H(+)(in) = 4 Fe(III)-[cytochrome c] + 2 H2O + 4 H(+)(out) [RHEA:11436]
Other members. Genes: SAMN06295905_1633 (A0A1Y6F583)
